# Lipoic acid metabolism - Staphylococcus devriesei
KEGG pathway sdev00785
Organism: Staphylococcus devriesei (Prokaryotes > Bacteria > Bacilli > Staphylococcus)
The steps and any description are KEGG's general ones. This genome's genes are matched to them by orthology.
Class: Metabolism > Metabolism of cofactors and vitamins

Pyruvate oxidation, pyruvate => acetyl-CoA (module M00307, complete in this genome):
1. Pyruvate + Thiamin diphosphate => 2-(alpha-Hydroxyethyl)thiamine diphosphate. Pyruvate + Thiamin diphosphate <=> 2-(alpha-Hydroxyethyl)thiamine diphosphate + CO2 (R00014, EC 1.2.4.1). Catalysed by pyruvate dehydrogenase E1 component subunit alpha: pdhA (Q2T90_10650); pyruvate dehydrogenase E1 component subunit beta: Q2T90_10655.
2. 2-(alpha-Hydroxyethyl)thiamine diphosphate + Enzyme N6-(lipoyl)lysine <=> [Dihydrolipoyllysine-residue acetyltransferase] S-acetyldihydrolipoyllysine + Thiamin diphosphate (R03270, EC 1.2.4.1). Catalysed by pyruvate dehydrogenase E1 component subunit alpha: pdhA; pyruvate dehydrogenase E1 component subunit beta: Q2T90_10655.
3. [Dihydrolipoyllysine-residue acetyltransferase] S-acetyldihydrolipoyllysine => Acetyl-CoA + Enzyme N6-(dihydrolipoyl)lysine. Acetyl-CoA + Enzyme N6-(dihydrolipoyl)lysine <=> CoA + [Dihydrolipoyllysine-residue acetyltransferase] S-acetyldihydrolipoyllysine (R02569, EC 2.3.1.12). Catalysed by pyruvate dehydrogenase E2 component (dihydrolipoyllysine-residue acetyltransferase): Q2T90_10660.
- Alternative to steps 1-3: Pyruvate => Acetyl-CoA. Pyruvate + CoA + NAD+ <=> Acetyl-CoA + CO2 + NADH + H+ (R00209, EC 1.2.1.104). Catalysed by pyruvate dehydrogenase E1 component subunit alpha: pdhA; pyruvate dehydrogenase E1 component subunit beta: Q2T90_10655; dihydrolipoyl dehydrogenase: lpdA (Q2T90_10665), lpdA (Q2T90_00845); pyruvate dehydrogenase E2 component (dihydrolipoyllysine-residue acetyltransferase): Q2T90_10660.
4. Enzyme N6-(dihydrolipoyl)lysine <=> Enzyme N6-(lipoyl)lysine. Enzyme N6-(dihydrolipoyl)lysine + NAD+ <=> Enzyme N6-(lipoyl)lysine + NADH + H+ (R07618, EC 1.8.1.4). Catalysed by dihydrolipoyl dehydrogenase: lpdA.

Glycine cleavage system (module M00621, complete in this genome):
1. Glycine + Lipoylprotein <=> [Protein]-S8-aminomethyldihydrolipoyllysine + CO2 (R03425, EC 1.4.4.2). Catalysed by glycine cleavage system P protein (glycine dehydrogenase) subunit 1: gcvPA (Q2T90_00930); glycine cleavage system P protein (glycine dehydrogenase) subunit 2: gcvPB (Q2T90_00925).
2. [Protein]-S8-aminomethyldihydrolipoyllysine + Tetrahydrofolate <=> Dihydrolipoylprotein + 5,10-Methylenetetrahydrofolate + Ammonia (R04125, EC 2.1.2.10). Catalysed by glycine cleavage system T protein (aminomethyltransferase): gcvT (Q2T90_00935).
3. Dihydrolipoylprotein <=> Lipoylprotein. Dihydrolipoylprotein + NAD+ <=> Lipoylprotein + NADH + H+ (R03815, EC 1.8.1.4). Catalysed by dihydrolipoyl dehydrogenase: lpdA.
4. From the substrate of step 2: Glycine + Tetrahydrofolate => Ammonia + 5,10-Methylenetetrahydrofolate. Glycine + Tetrahydrofolate + NAD+ <=> 5,10-Methylenetetrahydrofolate + Ammonia + CO2 + NADH + H+ (R01221, EC 1.4.1.27). Catalysed by glycine cleavage system P protein (glycine dehydrogenase) subunit 1: gcvPA; glycine cleavage system P protein (glycine dehydrogenase) subunit 2: gcvPB; dihydrolipoyl dehydrogenase: lpdA; glycine cleavage system T protein (aminomethyltransferase): gcvT; glycine cleavage system H protein: gcvH (Q2T90_09445).

Lipoic acid biosynthesis, animals and bacteria, octanoyl-ACP => dihydrolipoyl-H => dihydrolipoyl-E2 (module M00883, complete in this genome):
1. Octanoyl-[acp] => [Glycine cleavage system H]-N6-octanoyl-L-lysine. Octanoyl-[acp] + Glycine cleavage system H <=> [Glycine cleavage system H]-N6-octanoyl-L-lysine + Acyl-carrier protein (R12428, EC 2.3.1.181). Catalysed by lipoyl(octanoyl) transferase: Q2T90_00915.
2. [Glycine cleavage system H]-N6-octanoyl-L-lysine => Dihydrolipoylprotein. [Glycine cleavage system H]-N6-octanoyl-L-lysine + [Fe-S] cluster scaffold protein carrying a [4Fe-4S]2+ cluster + 2 S-Adenosyl-L-methionine + 2 Reduced [2Fe-2S] ferredoxin + 8 H+ <=> Dihydrolipoylprotein + [Fe-S] cluster scaffold protein + 2 Hydrogen sulfide + 4 Fe2+ + 2 L-Methionine + 2 5'-Deoxyadenosine + 2 Oxidized [2Fe-2S] ferredoxin (R12424, EC 2.8.1.8). Catalysed by lipoyl synthase: lipA (Q2T90_09885).
3. Dihydrolipoylprotein => Enzyme N6-(dihydrolipoyl)lysine. Dihydrolipoylprotein + Lipoyl-carrier protein E2 <=> Glycine cleavage system H + Enzyme N6-(dihydrolipoyl)lysine (R12432, EC 2.3.1.204). Catalysed by lipoyl-[GcvH]:protein N-lipoyltransferase: Q2T90_08230.

Further reactions:
- [Lipoyl-carrier protein E2]-N6-octanoyl-L-lysine => Enzyme N6-(dihydrolipoyl)lysine. [Lipoyl-carrier protein E2]-N6-octanoyl-L-lysine + [Fe-S] cluster scaffold protein carrying a [4Fe-4S]2+ cluster + 2 S-Adenosyl-L-methionine + 2 Reduced [2Fe-2S] ferredoxin + 8 H+ <=> Enzyme N6-(dihydrolipoyl)lysine + [Fe-S] cluster scaffold protein + 2 Hydrogen sulfide + 4 Fe2+ + 2 L-Methionine + 2 5'-Deoxyadenosine + 2 Oxidized [2Fe-2S] ferredoxin (R12423, EC 2.8.1.8). Catalysed by lipoyl synthase: lipA.
- Links Enzyme N6-(dihydrolipoyl)lysine + 2-Methylpropanoyl-CoA and [Dihydrolipoyllysine-residue (2-methylpropanoyl)transferase] S-(2-methylpropanoyl)dihydrolipoyllysine. 2-Methylpropanoyl-CoA + Enzyme N6-(dihydrolipoyl)lysine <=> CoA + [Dihydrolipoyllysine-residue (2-methylpropanoyl)transferase] S-(2-methylpropanoyl)dihydrolipoyllysine (R02662, EC 2.3.1.168). Catalysed by 2-oxoisovalerate dehydrogenase E2 component (dihydrolipoyl transacylase): Q2T90_00830.
- Links Enzyme N6-(dihydrolipoyl)lysine + (S)-2-Methylbutanoyl-CoA and [Dihydrolipoyllysine-residue (2-methylpropanoyl)transferase] S-(2-methylbutanoyl)dihydrolipoyllysine. (S)-2-Methylbutanoyl-CoA + Enzyme N6-(dihydrolipoyl)lysine <=> CoA + [Dihydrolipoyllysine-residue (2-methylpropanoyl)transferase] S-(2-methylbutanoyl)dihydrolipoyllysine (R03174, EC 2.3.1.168). Catalysed by 2-oxoisovalerate dehydrogenase E2 component (dihydrolipoyl transacylase): Q2T90_00830.
- Links Enzyme N6-(dihydrolipoyl)lysine + 3-Methylbutanoyl-CoA and [Dihydrolipoyllysine-residue (2-methylpropanoyl)transferase] S-(3-methylbutanoyl)dihydrolipoyllysine. 3-Methylbutanoyl-CoA + Enzyme N6-(dihydrolipoyl)lysine <=> CoA + [Dihydrolipoyllysine-residue (2-methylpropanoyl)transferase] S-(3-methylbutanoyl)dihydrolipoyllysine (R04097, EC 2.3.1.168). Catalysed by 2-oxoisovalerate dehydrogenase E2 component (dihydrolipoyl transacylase): Q2T90_00830.
- 2-Oxoglutarate + Thiamin diphosphate => 3-Carboxy-1-hydroxypropyl-ThPP. 2-Oxoglutarate + Thiamin diphosphate <=> 3-Carboxy-1-hydroxypropyl-ThPP + CO2 (R00621, EC 1.2.4.2). Catalysed by 2-oxoglutarate dehydrogenase E1 component: Q2T90_00400.
- 3-Carboxy-1-hydroxypropyl-ThPP + Enzyme N6-(lipoyl)lysine <=> [Dihydrolipoyllysine-residue succinyltransferase] S-succinyldihydrolipoyllysine + Thiamin diphosphate (R03316, EC 1.2.4.2). Catalysed by 2-oxoglutarate dehydrogenase E1 component: Q2T90_00400.
- Links Thiamin diphosphate + 3-Methyl-2-oxobutanoic acid and 2-Methyl-1-hydroxypropyl-ThPP. 3-Methyl-2-oxobutanoic acid + Thiamin diphosphate <=> 2-Methyl-1-hydroxypropyl-ThPP + CO2 (R07599, EC 1.2.4.4). Catalysed by 2-oxoisovalerate dehydrogenase E1 component subunit alpha: Q2T90_00840; 2-oxoisovalerate dehydrogenase E1 component subunit beta: Q2T90_00835.
- Links 2-Methyl-1-hydroxypropyl-ThPP + Enzyme N6-(lipoyl)lysine and Thiamin diphosphate + [Dihydrolipoyllysine-residue (2-methylpropanoyl)transferase] S-(2-methylpropanoyl)dihydrolipoyllysine. 2-Methyl-1-hydroxypropyl-ThPP + Enzyme N6-(lipoyl)lysine <=> [Dihydrolipoyllysine-residue (2-methylpropanoyl)transferase] S-(2-methylpropanoyl)dihydrolipoyllysine + Thiamin diphosphate (R07600, EC 1.2.4.4). Catalysed by 2-oxoisovalerate dehydrogenase E1 component subunit alpha: Q2T90_00840; 2-oxoisovalerate dehydrogenase E1 component subunit beta: Q2T90_00835.
- Links Thiamin diphosphate + 4-Methyl-2-oxopentanoate and 3-Methyl-1-hydroxybutyl-ThPP. 4-Methyl-2-oxopentanoate + Thiamin diphosphate <=> 3-Methyl-1-hydroxybutyl-ThPP + CO2 (R07601, EC 1.2.4.4). Catalysed by 2-oxoisovalerate dehydrogenase E1 component subunit alpha: Q2T90_00840; 2-oxoisovalerate dehydrogenase E1 component subunit beta: Q2T90_00835.
- Links 3-Methyl-1-hydroxybutyl-ThPP + Enzyme N6-(lipoyl)lysine and Thiamin diphosphate + [Dihydrolipoyllysine-residue (2-methylpropanoyl)transferase] S-(3-methylbutanoyl)dihydrolipoyllysine. 3-Methyl-1-hydroxybutyl-ThPP + Enzyme N6-(lipoyl)lysine <=> [Dihydrolipoyllysine-residue (2-methylpropanoyl)transferase] S-(3-methylbutanoyl)dihydrolipoyllysine + Thiamin diphosphate (R07602, EC 1.2.4.4). Catalysed by 2-oxoisovalerate dehydrogenase E1 component subunit alpha: Q2T90_00840; 2-oxoisovalerate dehydrogenase E1 component subunit beta: Q2T90_00835.
- Links Thiamin diphosphate + (S)-3-Methyl-2-oxopentanoic acid and 2-Methyl-1-hydroxybutyl-ThPP. (S)-3-Methyl-2-oxopentanoic acid + Thiamin diphosphate <=> 2-Methyl-1-hydroxybutyl-ThPP + CO2 (R07603, EC 1.2.4.4). Catalysed by 2-oxoisovalerate dehydrogenase E1 component subunit alpha: Q2T90_00840; 2-oxoisovalerate dehydrogenase E1 component subunit beta: Q2T90_00835.
- Links 2-Methyl-1-hydroxybutyl-ThPP + Enzyme N6-(lipoyl)lysine and Thiamin diphosphate + [Dihydrolipoyllysine-residue (2-methylpropanoyl)transferase] S-(2-methylbutanoyl)dihydrolipoyllysine. 2-Methyl-1-hydroxybutyl-ThPP + Enzyme N6-(lipoyl)lysine <=> [Dihydrolipoyllysine-residue (2-methylpropanoyl)transferase] S-(2-methylbutanoyl)dihydrolipoyllysine + Thiamin diphosphate (R07604, EC 1.2.4.4). Catalysed by 2-oxoisovalerate dehydrogenase E1 component subunit alpha: Q2T90_00840; 2-oxoisovalerate dehydrogenase E1 component subunit beta: Q2T90_00835.
- [Dihydrolipoyllysine-residue succinyltransferase] S-glutaryldihydrolipoyllysine => Enzyme N6-(dihydrolipoyl)lysine + Glutaryl-CoA. Glutaryl-CoA + Enzyme N6-(dihydrolipoyl)lysine <=> CoA + [Dihydrolipoyllysine-residue succinyltransferase] S-glutaryldihydrolipoyllysine (R02571, EC 2.3.1.61). Catalysed by 2-oxoglutarate dehydrogenase E2 component (dihydrolipoamide succinyltransferase): odhB (Q2T90_00395).
- [Dihydrolipoyllysine-residue succinyltransferase] S-succinyldihydrolipoyllysine => Succinyl-CoA + Enzyme N6-(dihydrolipoyl)lysine. Succinyl-CoA + Enzyme N6-(dihydrolipoyl)lysine <=> CoA + [Dihydrolipoyllysine-residue succinyltransferase] S-succinyldihydrolipoyllysine (R02570, EC 2.3.1.61). Catalysed by 2-oxoglutarate dehydrogenase E2 component (dihydrolipoamide succinyltransferase): odhB.
- (R)-Lipoate => Lipoyl-AMP. ATP + (R)-Lipoate <=> Diphosphate + Lipoyl-AMP (R07770, EC 6.3.1.20). Catalysed by lipoate---protein ligase: Q2T90_06140, Q2T90_10360.
- Octanoic acid => [Lipoyl-carrier protein E2]-N6-octanoyl-L-lysine. ATP + Octanoic acid + Lipoyl-carrier protein E2 <=> [Lipoyl-carrier protein E2]-N6-octanoyl-L-lysine + AMP + Diphosphate (R12429, EC 6.3.1.20). Catalysed by lipoate---protein ligase: Q2T90_06140, Q2T90_10360.
- (R)-Lipoate => Lipoylprotein. ATP + (R)-Lipoate + Glycine cleavage system H <=> Lipoylprotein + AMP + Diphosphate (R12433, EC 6.3.1.20). Catalysed by lipoate---protein ligase: Q2T90_06140, Q2T90_10360.
- Dihydrolipoate => Dihydrolipoyl-AMP. ATP + Dihydrolipoate <=> Dihydrolipoyl-AMP + Diphosphate (R12434). Catalysed by lipoate---protein ligase: Q2T90_06140, Q2T90_10360.
- (R)-Lipoate => Enzyme N6-(lipoyl)lysine. ATP + (R)-Lipoate + Lipoyl-carrier protein E2 <=> Enzyme N6-(lipoyl)lysine + AMP + Diphosphate (R12449, EC 6.3.1.20). Catalysed by lipoate---protein ligase: Q2T90_06140, Q2T90_10360.

Modules complete in this genome:
- Glycine cleavage system (M00621)
- Pyruvate oxidation, pyruvate => acetyl-CoA (M00307)
- Lipoic acid biosynthesis, animals and bacteria, octanoyl-ACP => dihydrolipoyl-H => dihydrolipoyl-E2 (M00883)
